SRR22360824_bin.21 (ParkinsonLab/Chicken_microbiome): UDP-N-acetylmuramoyl-pentapeptide biosynthesis II (lysine-containing)
Organism: Candidatus Gallimonas gallistercoris
4 reactions and 5 genes.

1. Phosphoenolpyruvate:UDP-N-acetyl-D-glucosamine 1-carboxyvinyl-transferase, EC 2.5.1.7
   Phosphoenolpyruvate + UDP-N-acetylglucosamine -> Phosphate + UDP-N-acetylglucosamine enolpyruvate  (cytosol)
   Genes: k141_179328_1578_2978
   KEGG R00660; MetaNetX MNXR105032

2. UDP-N-acetylmuramate:L-alanine ligase (ADP-forming), EC 6.3.2.8
   ATP + L-Alanine + UDP-MurNAc -> H+ + ADP + Phosphate + UDP-N-acetylmuramoyl-L-alanine  (cytosol)
   Genes: k141_4209_2548_3504 or k141_57102_8559_7501
   MetaNetX MNXR105039

3. UDP-N-acetylmuramoyl-L-alanine:D-glutamate ligase(ADP-forming), EC 6.3.2.9
   ATP + D-Glutamate + UDP-N-acetylmuramoyl-L-alanine -> H+ + ADP + Phosphate + UDP-N-acetylmuramoyl-L-alanyl-D-glutamate  (cytosol)
   Genes: k141_72265_12087_10654
   KEGG R02783; MetaNetX MNXR105038

4. UDP-N-acetylmuramoyl-L-alanyl-D-glutamate:L-lysine gamma-ligase (ADP-forming), EC 6.3.2.7
   ATP + L-Lysine + UDP-N-acetylmuramoyl-L-alanyl-D-glutamate -> H+ + ADP + Phosphate + UDP-N-acetylmuramoyl-L-alanyl-D-glutamyl-L-lysine  (cytosol)
   Genes: k141_72265_12036_10654